A KEGG organism pathway
Organism: Streptomyces qinzhouensis (Prokaryotes > Bacteria > Actinomycetota > Streptomyces)
Projected from a reference pathway through KEGG orthologs, so not all of it need apply to this organism.

## Reactions
Chloroacetic acid => Glycolate. Chloroacetic acid + H2O <=> Glycolate + Hydrochloric acid (R05287, EC 3.8.1.3). Catalysed by haloacetate dehalogenase: FQU76_00110, FQU76_33630.
4-Chlorocatechol => 3-Chloro-cis,cis-muconate. 4-Chlorocatechol + Oxygen <=> 3-Chloro-cis,cis-muconate (R04258, EC 1.13.11.1). Catalysed by catechol 1,2-dioxygenase: catA (FQU76_02780).
Tetrachlorocatechol => Tetrachloro-cis,cis-muconate. Tetrachlorocatechol + Oxygen <=> Tetrachloro-cis,cis-muconate (R09134, EC 1.13.11.1). Catalysed by catechol 1,2-dioxygenase: catA.

Name of this pathway: Chlorocyclohexane and chlorobenzene degradation - Streptomyces qinzhouensis
KEGG pathway sqz00361
Class: Metabolism > Xenobiotics biodegradation and metabolism
